Lipoprotein biosynthesis (signal peptide cleavage) in Limosilactobacillus panis DSM 6035

Class: Protein modification. Proteins placed by automatic annotation (unreviewed entries).

Other members. Genes: lspA (FD32_GL000538, A0A0R1XC74)
